L-proline biosynthesis in Azonexus hydrophilus

Class: Amino-acid biosynthesis. Proteins placed by automatic annotation (unreviewed entries).

Sub-pathway: L-glutamate 5-semialdehyde from L-glutamate
Step 1 of 2: glutamate 5-kinase (EC 2.7.2.11). Genes: proB (BJN45_03400, A0A1R1IDD7)
  L-glutamate + ATP = L-glutamyl 5-phosphate + ADP [RHEA:14877]
Step 2 of 2: glutamate-5-semialdehyde dehydrogenase (EC 1.2.1.41). Genes: proA (BJN45_09285, A0A1R1I4G3)
  L-glutamate 5-semialdehyde + phosphate + NADP(+) = L-glutamyl 5-phosphate + NADPH + H(+) [RHEA:19541]

Sub-pathway: L-proline from L-glutamate 5-semialdehyde
Step 1 of 1: pyrroline-5-carboxylate reductase (EC 1.5.1.2). Genes: proC (BJN45_12575, A0A1R1I2W1)
  L-proline + NADP(+) = (S)-1-pyrroline-5-carboxylate + NADPH + 2 H(+) [RHEA:14109]
  L-proline + NAD(+) = (S)-1-pyrroline-5-carboxylate + NADH + 2 H(+) [RHEA:14105]
